Organism: Dioscorea dumetorum
Source: MapMan bin assignment (PLAZA 5.0)

TATA-box-binding protein (2):
DDU693G0580, DDU274G0361

Factor (1):
DDU274G0574

TFIIIb factor complex (2):
DDU145G0034, DDU556G0718

TFIIIc factor complex (6):
DDU495G0020, DDU500G0445, DDU864G0009, DDU314G0014, DDU273G0129, DDU273G0325

TFIIIe factor complex (4):
DDU314G0036, DDU521G0034, DDU521G0388, DDU634G0015

TFIIIf factor heterodimer (7):
DDU298G0001, DDU324G0044, DDU470G0025, DDU474G0008, DDU725G0009, DDU743G0219, DDU775G0267

Regulatory protein (1):
DDU256G0600

MapMan bin: RNA biosynthesis > RNA polymerase III-dependent transcription
Identifier: 15.4
Parent bin: RNA biosynthesis
Child terms with annotated genes: RNA biosynthesis > RNA polymerase III-dependent transcription > TATA-box-binding protein (TBP) (2); RNA biosynthesis > RNA polymerase III-dependent transcription > transcription factor (TFIIIa) (1); RNA biosynthesis > RNA polymerase III-dependent transcription > TFIIIb transcription factor complex (2); RNA biosynthesis > RNA polymerase III-dependent transcription > TFIIIc transcription factor complex (6); RNA biosynthesis > RNA polymerase III-dependent transcription > TFIIIe transcription factor complex (4); RNA biosynthesis > RNA polymerase III-dependent transcription > TFIIIf transcription factor heterodimer (7); RNA biosynthesis > RNA polymerase III-dependent transcription > regulatory protein (MAF1) (1)
